Amino acid metabolism > biosynthesis > glutamate family > glutamate-derived amino acids > gamma-aminobutyrate (GABA) > glutamate decarboxylase
Anthoceros agrestis, MapMan bin assignment (PLAZA 5.0)

Identifier: 4.1.1.1.3.1
Parent bin: Amino acid metabolism > biosynthesis > glutamate family > glutamate-derived amino acids > gamma-aminobutyrate (GABA)

Genes assigned to this bin (2):
- AagrBONN_evm.TU.Sc2ySwM_117.3824
- AagrBONN_evm.TU.Sc2ySwM_368.2855
